Vancomycin resistance - Aerophototrophica crusticola
KEGG pathway acru01502
Organism: Aerophototrophica crusticola (Prokaryotes > Bacteria > Alphaproteobacteria > Aerophototrophica)
The steps and any description are KEGG's general ones. This genome's genes are matched to them by orthology.
Only part of this genome's gene assignments is listed here.
Class: Human Diseases > Drug resistance: antimicrobial

[Genes]
  alr (HHL28_04255): alanine racemase [K01775; EC 5.1.1.1]
  HHL28_03370: UDP-N-acetylmuramoylalanyl-D-glutamyl-2,6-diaminopimelate--D-alanyl-D-alanine ligase [K01929; EC 6.3.2.10]
  murG (HHL28_03350): UDP-N-acetylglucosamine--N-acetylmuramyl-(pentapeptide) pyrophosphoryl-undecaprenol N-acetylglucosamine transferase [K02563; EC 2.4.1.227]
  ddpX (HHL28_16010): zinc D-Ala-D-Ala dipeptidase [K08641; EC 3.4.13.22]
